Organism: Oryza brachyantha
Source: MapMan bin assignment (PLAZA 5.0)

Genes assigned to this bin (1):
- LOC102722564 (phosphomevalonate kinase, peroxisomal)

MapMan bin: Secondary metabolism > terpenoids > mevalonate pathway > phosphomevalonate kinase
Identifier: 9.1.1.5
Parent bin: Secondary metabolism > terpenoids > mevalonate pathway
